Organism: Pseudodesulfovibrio cashew. Proteins placed by automatic annotation (unreviewed entries).

Member: purine-nucleoside phosphorylase (EC 2.4.2.1). Genes: mtnP (GM415_13775, A0A6I6JG50)
  a purine D-ribonucleoside + phosphate = a purine nucleobase + alpha-D-ribose 1-phosphate [RHEA:19805]
Other members. Genes: GM415_15805 (A0A6I6JH68)

Pathway: purine nucleoside salvage (purine metabolism) in Pseudodesulfovibrio cashew.
